Organism: Kocuria marina subsp. indica. Proteins placed by automatic annotation (unreviewed entries).

Sub-pathway: L-leucine from 3-methyl-2-oxobutanoate
Step 1 of 4: 2-isopropylmalate synthase (EC 2.3.3.13). Genes: leuA (SAMN06296028_101271, A0A1X7C667)
  3-methyl-2-oxobutanoate + acetyl-CoA + H2O = (2S)-2-isopropylmalate + CoA + H(+) [RHEA:21524]
Step 2 of 4: 3-isopropylmalate dehydratase (EC 4.2.1.33). Genes: leuD (SAMN06296028_10351, A0A1X7CFK9), leuC (SAMN06296028_10352, A0A1X7CFP3)
  (2R,3S)-3-isopropylmalate = (2S)-2-isopropylmalate [RHEA:32287]
Step 4 of 4: branched-chain-amino-acid transaminase (EC 2.6.1.42). Genes: SAMN06296028_10360 (A0A1X7CGL8)
  L-isoleucine + 2-oxoglutarate = (S)-3-methyl-2-oxopentanoate + L-glutamate [RHEA:24801]
  L-valine + 2-oxoglutarate = 3-methyl-2-oxobutanoate + L-glutamate [RHEA:24813]
  L-leucine + 2-oxoglutarate = 4-methyl-2-oxopentanoate + L-glutamate [RHEA:18321]

Pathway: L-leucine biosynthesis (amino-acid biosynthesis) in Kocuria marina subsp. indica.
